A KEGG organism pathway
Organism: Ehrlichia canis (Prokaryotes > Bacteria > Alphaproteobacteria > Ehrlichia)
Genes are placed on KEGG's reference pathway by orthology. The organism may not use every step.

Reactions:
Succinate + Quinone => Fumarate + Hydroquinone. Quinone + Succinate <=> Hydroquinone + Fumarate (R02164, EC 1.3.5.1). Catalysed by succinate dehydrogenase flavoprotein subunit: Ecaj_0688; succinate dehydrogenase iron-sulfur subunit: Ecaj_0687; succinate dehydrogenase cytochrome b subunit: Ecaj_0189; succinate dehydrogenase membrane anchor subunit: Ecaj_0190.
Ubiquinone + NADH + H+ => Ubiquinol + NAD+. Ubiquinone + NADH + H+ + 4 H+ <=> Ubiquinol + NAD+ + 4 H+ (R11945, EC 7.1.1.2). Catalysed by NADH-quinone oxidoreductase subunit A: Ecaj_0289; NADH-quinone oxidoreductase subunit B: Ecaj_0288; NADH-quinone oxidoreductase subunit C: Ecaj_0287; NADH-quinone oxidoreductase subunit D: Ecaj_0426; NADH-quinone oxidoreductase subunit E: Ecaj_0427; NADH-quinone oxidoreductase subunit F: Ecaj_0486; NADH-quinone oxidoreductase subunit G: Ecaj_0421; NADH-quinone oxidoreductase subunit H: Ecaj_0422; NADH-quinone oxidoreductase subunit I: Ecaj_0361; NADH-quinone oxidoreductase subunit J: Ecaj_0478; NADH-quinone oxidoreductase subunit K: Ecaj_0477; NADH-quinone oxidoreductase subunit L: Ecaj_0476; NADH-quinone oxidoreductase subunit M: Ecaj_0475; NADH-quinone oxidoreductase subunit N: Ecaj_0474.

Other genes on the map:
Ecaj_0009: Cytochrome c oxidase, subunit III [K02276; EC 7.1.1.9]
Ecaj_0082: ATP synthase F1 subcomplex delta subunit [K02113]
Ecaj_0083: ATP synthase F1, alpha subunit [K02111; EC 7.1.2.2, 7.2.2.1]
Ecaj_0388: H+-transporting two-sector ATPase, gamma subunit [K02115]
Ecaj_0459: ATP synthase F1, beta subunit [K02112; EC 7.1.2.2, 7.2.2.1]
Ecaj_0460: H+-transporting two-sector ATPase, delta/epsilon subunit [K02114]
Ecaj_0510: Cytochrome c1 [K00413]
Ecaj_0511: Cytochrome b/b6 [K00412]
Ecaj_0512: Ubiquinol-cytochrome c reductase, iron-sulfur subunit [K00411; EC 7.1.1.8]
Ecaj_0678: Cytochrome c, class I [K08738]
Ecaj_0709: Cytochrome oxidase assembly [K02259; EC 1.17.99.9]
Ecaj_0809: Cytochrome-c oxidase [K02275; EC 7.1.1.9]
Ecaj_0810: Cytochrome-c oxidase [K02274; EC 7.1.1.9]
Ecaj_0811: Protoheme IX farnesyl transferase [K02257; EC 2.5.1.141]
Ecaj_0819: Inorganic diphosphatase [K01507; EC 3.6.1.1]
Ecaj_0848: Cytochrome c oxidase assembly protein CtaG/Cox11 [K02258]
Ecaj_0872: ATP synthase F0 subcomplex A subunit [K02108]
Ecaj_0873: H+-transporting two-sector ATPase, C subunit [K02110]
Ecaj_0874: H+-transporting two-sector ATPase, B/B' subunit [K02109]
Ecaj_0875: hypothetical protein [K02109]

Compounds on the reference map, across all species:
H2O; ATP; NAD+; NADH; Oxygen; ADP; Orthophosphate; Diphosphate; Succinate; H+; Fumarate; Triphosphate

Name of this pathway: Oxidative phosphorylation - Ehrlichia canis
KEGG pathway ecn00190
Class: Metabolism > Energy metabolism

Modules complete in this genome:
NADH:quinone oxidoreductase, prokaryotes (M00144)
Succinate dehydrogenase, prokaryotes (M00149)
Cytochrome bc1 complex respiratory unit (M00151)
Cytochrome c oxidase, prokaryotes (M00155)
F-type ATPase, prokaryotes and chloroplasts (M00157)
